# Fatty acid degradation - Isoptericola halotolerans
KEGG pathway iha00071
Organism: Isoptericola halotolerans (Prokaryotes > Bacteria > Actinomycetota > Isoptericola)
Derived from the reference map by orthology, which does not show that the pathway is active here.
Only part of this genome's gene assignments is listed here.
Class: Metabolism > Lipid metabolism

Reactions
Palmitoyl-CoA => trans-Hexadec-2-enoyl-CoA. Palmitoyl-CoA + FAD <=> trans-Hexadec-2-enoyl-CoA + FADH2 (R01279, EC 1.3.8.7). Catalysed by acyl-CoA dehydrogenase: UQW22_15755.
Tetradecanoyl-CoA => trans-Tetradec-2-enoyl-CoA. Tetradecanoyl-CoA + FAD <=> trans-Tetradec-2-enoyl-CoA + FADH2 (R03990, EC 1.3.8.7). Catalysed by acyl-CoA dehydrogenase: UQW22_15755.
Lauroyl-CoA => 2-trans-Dodecenoyl-CoA. Lauroyl-CoA + FAD <=> 2-trans-Dodecenoyl-CoA + FADH2 (R03857, EC 1.3.8.7). Catalysed by acyl-CoA dehydrogenase: UQW22_15755.
Decanoyl-CoA => trans-Dec-2-enoyl-CoA. Decanoyl-CoA + FAD <=> trans-Dec-2-enoyl-CoA + FADH2 (R04754, EC 1.3.8.7). Catalysed by acyl-CoA dehydrogenase: UQW22_15755.
Octanoyl-CoA => trans-Oct-2-enoyl-CoA. Octanoyl-CoA + FAD <=> trans-Oct-2-enoyl-CoA + FADH2 (R03777, EC 1.3.8.7). Catalysed by acyl-CoA dehydrogenase: UQW22_15755.
Hexanoyl-CoA => trans-Hex-2-enoyl-CoA. Hexanoyl-CoA + FAD <=> trans-Hex-2-enoyl-CoA + FADH2 (R04751, EC 1.3.8.7). Catalysed by acyl-CoA dehydrogenase: UQW22_15755.
3-Oxohexanoyl-CoA <=> Butanoyl-CoA + Acetyl-CoA. Acetyl-CoA + Butanoyl-CoA <=> CoA + 3-Oxohexanoyl-CoA (R01177, EC 2.3.1.9). Catalysed by acetyl-CoA C-acetyltransferase: UQW22_17560.
Butanoyl-CoA => Crotonoyl-CoA. Butanoyl-CoA + FAD <=> FADH2 + Crotonoyl-CoA (R01175, EC 1.3.8.7). Catalysed by acyl-CoA dehydrogenase: UQW22_15755.
Acetoacetyl-CoA <=> Acetyl-CoA. 2 Acetyl-CoA <=> CoA + Acetoacetyl-CoA (R00238, EC 2.3.1.9). Catalysed by acetyl-CoA C-acetyltransferase: UQW22_17560.
